Integrated stress response (ISR) signaling pathway - Xenopus tropicalis (tropical clawed frog)
KEGG pathway xtr04156
Organism: Xenopus tropicalis (tropical clawed frog) (Eukaryotes > Animals > Amphibians > Anura)
Genes are placed on KEGG's reference pathway by orthology. The organism may not use every step.
Class: Cellular Processes > Cell growth and death

Genes:
  100491668: translation initiation factor 2 subunit 1 [K03237]
  eif2s1 (448087): eukaryotic translation initiation factor 2 subunit 1 [K03237]
  eif2s2 (112694769): eukaryotic translation initiation factor 2 subunit beta L homeolog [K03238]
  eif2b1 (550040): translation initiation factor eIF-2B subunit alpha [K03239]
  eif2b5 (100487780): translation initiation factor eIF-2B subunit epsilon [K03240]
  eif2b3 (549751): translation initiation factor eIF-2B subunit gamma [K03241]
  eif2s3 (496946): translation initiation factor 2 subunit 3 [K03242]
  eif2b4 (779817): translation initiation factor eIF-2B subunit delta [K03680]
  eif2b2 (496931): translation initiation factor eIF-2B subunit beta [K03754]
  hspa9 (407910): stress-70 protein, mitochondrial [K04043]
  hspd1 (100124945): 60 kDa heat shock protein, mitochondrial [K04077; EC 5.6.1.7]
  hsp90aa1 (549036): heat shock protein 90kDa alpha family class A member 1 [K04079]
  hsp90ab1 (595047): heat shock protein HSP 90-beta [K04079]
  hsp90aa1.2 (780222): heat shock protein 90kDa alpha (cytosolic), class A member 1, gene 2 [K04079]
  atf4 (448005): cyclic AMP-dependent transcription factor ATF-4 [K04374]
  ddit3 (733816): DNA damage-inducible transcript 3 protein [K04452]
  tnfrsf10b (448240): tumor necrosis factor receptor superfamily member 10A precursor [K04722]
  ppp1ca (100145598): protein phosphatase 1, catalytic subunit, alpha isozyme [K06269; EC 3.1.3.16]
  ppp1cc (407879): serine/threonine-protein phosphatase PP1-gamma catalytic subunit [K06269; EC 3.1.3.16]
  ppp1cb (496958): serine/threonine-protein phosphatase PP1-beta catalytic subunit [K06269; EC 3.1.3.16]
  mtor (100491970): serine/threonine-protein kinase mTOR isoform X1 [K07203; EC 2.7.11.1]
  rptor (100170605): regulatory-associated protein of mTOR [K07204]
  chac1 (100488268): glutathione-specific gamma-glutamylcyclotransferase 1 [K07232; EC 4.3.2.7]
  chac2 (549891): putative glutathione-specific gamma-glutamylcyclotransferase 2 [K07232; EC 4.3.2.7]
  mlst8 (496930): target of rapamycin complex subunit lst8 [K08266]
  ddit4 (394782): DNA damage-inducible transcript 4 protein [K08270]
  gabarapl2 (100125141): gamma-aminobutyric acid receptor-associated protein-like 2 [K08341]
  gabarap (496614): GABA(A) receptor-associated protein like 1 [K08341]
  gabarapl1 (595040): gamma-aminobutyric acid receptor-associated protein-like 1 [K08341]
  lonp1 (100492505): lon protease homolog, mitochondrial [K08675; EC 3.4.21.53]
  eif2ak3 (100190763): eukaryotic translation initiation factor 2-alpha kinase 3 isoform X1 [K08860; EC 2.7.11.1]
  atf3 (100494437): cyclic AMP-dependent transcription factor ATF-3 [K09032]
  atf5 (100145007): activating transcription factor 5 [K09044]
  atf5.2 (448546): activating transcription factor 5, gene 2 [K09044]
  hspa5 (100492570): endoplasmic reticulum chaperone BiP [K09490; EC 5.6.1.10]
  telo2 (780338): telomere length regulation protein TEL2 homolog [K11137]
  akt1s1 (496515): proline-rich AKT1 substrate 1 [K16184]
  eif2ak1 (733794): eukaryotic translation initiation factor 2-alpha kinase 1 [K16194; EC 2.7.11.1]
  pkr3 (100141483): interferon-induced, double-stranded RNA-activated protein kinase [K16195; EC 2.7.11.1]
  eif2ak2 (779992): eukaryotic translation initiation factor 2 alpha kinase 2 [K16195; EC 2.7.11.1]
  eif2ak4 (100216307): eIF-2-alpha kinase GCN2 [K16196; EC 2.7.11.1]
  ppp1r15b (100380185): protein phosphatase 1 regulatory subunit 15B [K17558]
  100489802: protein phosphatase 1 regulatory subunit 15A isoform X2 [K17558]
  grb10 (100151701): growth factor receptor-bound protein 10 [K20064]
  deptorl (100216136): DEP domain-containing mTOR-interacting protein isoform X1 [K20402]
  deptor (100493830): DEP domain-containing mTOR-interacting protein [K20402]
  tti1 (100124746): TELO2-interacting protein 1 homolog [K20403]
  fgf6l (105947943): fibroblast growth factor 2-like isoform X1 [K22429]
  chchd2 (493261): coiled-coil-helix-coiled-coil-helix domain-containing protein 2 [K22758]
  chchd10 (100379881): coiled-coil-helix-coiled-coil-helix domain-containing protein 10, mitochondrial [K22759]
  oma1 (101735066): metalloendopeptidase OMA1, mitochondrial [K23010; EC 3.4.24.-]
